ROS detoxification in Bacillus subtilis subsp subtilis str RO NN 1
Subsystem of AGORA2 Bacillus subtilis subsp subtilis str RO NN 1, a genome-scale metabolic model of Bacillus subtilis subsp subtilis str RO NN 1, version 2.01. It holds 3 reactions and 10 genes.

reaction | equation | compartment | EC | gene rule | PMID
SPODM: Superoxide Dismutase | 2 H+ + 2 superoxide => Hydrogen peroxide + O2 | cytosol | 1.15.1.1 | I33_RS12070 or I33_RS10125 or I33_RS10160 | -
THIORDXi: hydrogen peroxide reductase (thioredoxin) | Hydrogen peroxide + Reduced thioredoxin => 2 H2O + Oxidized thioredoxin | cytosol | 1.11.1.7 | I33_RS02955 or I33_RS13505 or I33_RS15730 or I33_RS02495 | -
r0010: Hydrogen-Peroxide:Hydrogen-Peroxide Oxidoreductase Ec:1.11.1.6 | 2 Hydrogen peroxide => 2 H2O + O2 | cytosol | 1.11.1.6 | I33_RS04705 or I33_RS18885 or I33_RS18680 | -

Genes: I33_RS12070, I33_RS10125, I33_RS10160, I33_RS02955, I33_RS13505, I33_RS15730, I33_RS02495, I33_RS04705, I33_RS18885, I33_RS18680